One subsystem of 244447 (GEMsforTrophicLevels), a genome-scale metabolic model of Cynoglossus semilaevis: 32 reactions and 14 genes.

1. Steryl-Sulfatase, EC 3.1.6.2
   H2O + sulfoglycolithocholate → glycolithocholate + H+ + sulfate  (cytosol)
   Genes: sts
   Evidence: PMID 1606923, 10049998

2. HMR_1875
   cholate [extracellular] + GSH [cytosol] + HCO3- [cytosol] ⇌ cholate [cytosol] + GSH [extracellular] + HCO3- [extracellular]
   Genes: LOC103379334 or LOC103379335
   Evidence: PMID 11076394, 11076396, 14579113

3. HMR_1880
   cholate [extracellular] + glutathionyl-leukotriene C4 [cytosol] + HCO3- [cytosol] ⇌ cholate [cytosol] + glutathionyl-leukotriene C4 [extracellular] + HCO3- [extracellular]
   Genes: LOC103379334 or LOC103379335
   Evidence: PMID 11076394, 11076396, 14579113

4. HMR_1881
   cholate [extracellular] + HCO3- [cytosol] + S-glutathionyl-2-4-dinitrobenzene [cytosol] ⇌ cholate [cytosol] + HCO3- [extracellular] + S-glutathionyl-2-4-dinitrobenzene [extracellular]
   Genes: LOC103379334 or LOC103379335
   Evidence: PMID 11076394, 11076396, 14579113

5. HMR_1882
   cholate [extracellular] + HCO3- [cytosol] + S-glutathionyl-ethacrynic acid [cytosol] ⇌ cholate [cytosol] + HCO3- [extracellular] + S-glutathionyl-ethacrynic acid [extracellular]
   Genes: LOC103379334 or LOC103379335
   Evidence: PMID 11076394, 11076396, 14579113

6. HMR_1876
   glycocholate [extracellular] + GSH [cytosol] + HCO3- [cytosol] ⇌ glycocholate [cytosol] + GSH [extracellular] + HCO3- [extracellular]
   Genes: LOC103379334 or LOC103379335
   Evidence: PMID 11076394, 11076396, 14579113

7. HMR_1868
   ATP [cytosol] + glycocholate [cytosol] + H2O [cytosol] → ADP [cytosol] + glycocholate [extracellular] + H+ [cytosol] + Pi [cytosol]
   Genes: LOC103389468 or LOC103391835 or ENSCSEG00000008259 or LOC103389889 or abcc6a or LOC103389776 or LOC103390384 or abcc10
   Evidence: PMID 12663868, 17404808, 11076396

8. HMR_1862
   glycocholate [extracellular] + Na+ [extracellular] → glycocholate [cytosol] + Na+ [cytosol]
   Genes: slc10a1 or slc10a2
   Evidence: PMID 15297262

9. HMR_1883
   glutathionyl-leukotriene C4 [cytosol] + glycocholate [extracellular] + HCO3- [cytosol] ⇌ glutathionyl-leukotriene C4 [extracellular] + glycocholate [cytosol] + HCO3- [extracellular]
   Genes: LOC103379334 or LOC103379335
   Evidence: PMID 11076394, 11076396, 14579113

10. HMR_1886
   chenodiol [extracellular] + glutathionyl-leukotriene C4 [cytosol] + HCO3- [cytosol] ⇌ chenodiol [cytosol] + glutathionyl-leukotriene C4 [extracellular] + HCO3- [extracellular]
   Genes: LOC103379334 or LOC103379335
   Evidence: PMID 11076394, 11076396, 14579113

11. HMR_1853
   ATP [cytosol] + chenodiol [cytosol] + H2O [cytosol] → ADP [cytosol] + chenodiol [extracellular] + H+ [cytosol] + Pi [cytosol]
   Genes: LOC103393517
   Evidence: PMID 14716480, 15209530, 15297262

12. HMR_1864
   chenodiol [extracellular] + 2 Na+ [extracellular] → chenodiol [cytosol] + 2 Na+ [cytosol]
   Genes: slc10a1 or slc10a2
   Evidence: PMID 11076396, 11819755, 17404808, 6384004

13. HMR_1887
   chenodiol [extracellular] + HCO3- [cytosol] + S-glutathionyl-2-4-dinitrobenzene [cytosol] ⇌ chenodiol [cytosol] + HCO3- [extracellular] + S-glutathionyl-2-4-dinitrobenzene [extracellular]
   Genes: LOC103379334 or LOC103379335
   Evidence: PMID 11076394, 11076396, 14579113

14. HMR_1888
   chenodiol [extracellular] + HCO3- [cytosol] + S-glutathionyl-ethacrynic acid [cytosol] ⇌ chenodiol [cytosol] + HCO3- [extracellular] + S-glutathionyl-ethacrynic acid [extracellular]
   Genes: LOC103379334 or LOC103379335
   Evidence: PMID 11076394, 11076396, 14579113

15. HMR_1877
   GSH [cytosol] + HCO3- [cytosol] + taurocholate [extracellular] ⇌ GSH [extracellular] + HCO3- [extracellular] + taurocholate [cytosol]
   Genes: LOC103379334 or LOC103379335
   Evidence: PMID 11076394, 11076396, 14579113

16. HMR_1879
   GSH [cytosol] + HCO3- [cytosol] + taurochenodeoxycholate [extracellular] ⇌ GSH [extracellular] + HCO3- [extracellular] + taurochenodeoxycholate [cytosol]
   Genes: LOC103379334 or LOC103379335
   Evidence: PMID 11076394, 11076396, 14579113

17. HMR_1884
   glycocholate [extracellular] + HCO3- [cytosol] + S-glutathionyl-2-4-dinitrobenzene [cytosol] ⇌ glycocholate [cytosol] + HCO3- [extracellular] + S-glutathionyl-2-4-dinitrobenzene [extracellular]
   Genes: LOC103379334 or LOC103379335
   Evidence: PMID 11076394, 11076396, 14579113

18. HMR_1885
   glycocholate [extracellular] + HCO3- [cytosol] + S-glutathionyl-ethacrynic acid [cytosol] ⇌ glycocholate [cytosol] + HCO3- [extracellular] + S-glutathionyl-ethacrynic acid [extracellular]
   Genes: LOC103379334 or LOC103379335
   Evidence: PMID 11076394, 11076396, 14579113

19. HMR_1889
   glutathionyl-leukotriene C4 [cytosol] + HCO3- [cytosol] + taurocholate [extracellular] ⇌ glutathionyl-leukotriene C4 [extracellular] + HCO3- [extracellular] + taurocholate [cytosol]
   Genes: LOC103379334 or LOC103379335
   Evidence: PMID 11076394, 11076396, 14579113

20. HMR_1892
   glutathionyl-leukotriene C4 [cytosol] + HCO3- [cytosol] + taurochenodeoxycholate [extracellular] ⇌ glutathionyl-leukotriene C4 [extracellular] + HCO3- [extracellular] + taurochenodeoxycholate [cytosol]
   Genes: LOC103379334 or LOC103379335
   Evidence: PMID 11076394, 11076396, 14579113

21. HMR_1890
   HCO3- [cytosol] + S-glutathionyl-2-4-dinitrobenzene [cytosol] + taurocholate [extracellular] ⇌ HCO3- [extracellular] + S-glutathionyl-2-4-dinitrobenzene [extracellular] + taurocholate [cytosol]
   Genes: LOC103379334 or LOC103379335
   Evidence: PMID 11076394, 11076396, 14579113

22. HMR_1891
   HCO3- [cytosol] + S-glutathionyl-ethacrynic acid [cytosol] + taurocholate [extracellular] ⇌ HCO3- [extracellular] + S-glutathionyl-ethacrynic acid [extracellular] + taurocholate [cytosol]
   Genes: LOC103379334 or LOC103379335
   Evidence: PMID 11076394, 11076396, 14579113

23. HMR_1893
   HCO3- [cytosol] + S-glutathionyl-2-4-dinitrobenzene [cytosol] + taurochenodeoxycholate [extracellular] ⇌ HCO3- [extracellular] + S-glutathionyl-2-4-dinitrobenzene [extracellular] + taurochenodeoxycholate [cytosol]
   Genes: LOC103379334 or LOC103379335
   Evidence: PMID 11076394, 11076396, 14579113

24. HMR_1894
   HCO3- [cytosol] + S-glutathionyl-ethacrynic acid [cytosol] + taurochenodeoxycholate [extracellular] ⇌ HCO3- [extracellular] + S-glutathionyl-ethacrynic acid [extracellular] + taurochenodeoxycholate [cytosol]
   Genes: LOC103379334 or LOC103379335
   Evidence: PMID 11076394, 11076396, 14579113

25. HMR_1872
   ATP [cytosol] + H2O [cytosol] + taurochenodeoxycholate [cytosol] → ADP [cytosol] + H+ [cytosol] + Pi [cytosol] + taurochenodeoxycholate [extracellular]
   Genes: LOC103389468 or LOC103391835 or LOC103389889 or LOC103393517 or LOC103389776
   Evidence: PMID 12663868, 17404808, 11076396

26. HMR_1866
   2 Na+ [extracellular] + taurochenodeoxycholate [extracellular] → 2 Na+ [cytosol] + taurochenodeoxycholate [cytosol]
   Genes: slc10a1 or slc10a2
   Evidence: PMID 11076396, 11819755, 17404808, 6384004

27. HMR_1870
   ATP [cytosol] + H2O [cytosol] + taurocholate [cytosol] → ADP [cytosol] + H+ [cytosol] + Pi [cytosol] + taurocholate [extracellular]
   Genes: LOC103389468 or LOC103391835 or ENSCSEG00000008259 or LOC103389889 or abcc6a or LOC103389776 or LOC103390384 or abcc10
   Evidence: PMID 12663868, 17404808, 11076396

28. HMR_1865
   2 Na+ [extracellular] + taurocholate [extracellular] → 2 Na+ [cytosol] + taurocholate [cytosol]
   Genes: slc10a1 or slc10a2
   Evidence: PMID 11076396, 11819755, 17404808, 6384004

29. HMR_1863
   glycocholate [extracellular] + 2 Na+ [extracellular] → glycocholate [cytosol] + 2 Na+ [cytosol]
   Genes: slc10a1 or slc10a2
   Evidence: PMID 11076396, 11819755, 17404808, 6384004

30. HMR_1896
   ATP [cytosol] + bilirubin-bisglucuronoside [cytosol] + H2O [cytosol] → ADP [cytosol] + bilirubin-bisglucuronoside [extracellular] + H+ [cytosol] + Pi [cytosol]
   Genes: LOC103393517
   Evidence: PMID 16983557, 16847695

31. HMR_1867
   glycochenodeoxycholate [extracellular] + 2 Na+ [extracellular] → glycochenodeoxycholate [cytosol] + 2 Na+ [cytosol]
   Genes: slc10a1 or slc10a2
   Evidence: PMID 11076396, 11819755, 17404808, 6384004

32. HMR_1874
   ATP [cytosol] + glycochenodeoxycholate [cytosol] + H2O [cytosol] → ADP [cytosol] + glycochenodeoxycholate [extracellular] + H+ [cytosol] + Pi [cytosol]
   Genes: LOC103389468 or LOC103391835 or LOC103389889 or LOC103389776
   Evidence: PMID 12663868, 17404808, 11076396

Subsystem: Bile acid recycling